allantoin degradation to ureidoglycolate I (urea producing)

Organism: Rosa multiflora
Source: RmultifloraCyc enzyme list, placed on PMN pathways by enzyme name (computationally predicted pathway/genome database)

Identifier: PWY-5697
Pathway class: Allantoin Degradation
Evidence in the reference record: computational

Summary (from the reference record of this pathway):
Many organisms that degrade (S)-(+)-allantoin do so with the concomitant production of urea. There are two steps in which urea can form during allantoin degradation, and the first of them is the conversion of allantoate to (S)-ureidoglycolate (other organisms can perform this conversion with production of ammonia, see allantoin degradation to ureidoglycolate II (ammonia producing)). The enzyme responsible for this reaction is allantoicase, also known as allantoate amidinohydrolase. The urea that is formed is usually broken down to ammonia, either directly, by the enzyme urease, or in two steps, via the intermediate urea-1-carboxylate (see Urea Degradation).

Reaction steps:
1. (S)-(+)-allantoin + H2O => H+ + allantoate (EC 3.5.2.5; ALLANTOINASE-RXN)
   enzyme: allantoinase, encoded by RMU_SC0001352.1_G000006, RMU_SC0001352.1_G000028, RMU_SC0001626.1_G000019
2. H2O + allantoate => (S)-ureidoglycolate + urea (EC 3.5.3.4; ALLANTOICASE-RXN)
   no enzyme is linked to this step in the database

Genes (3): RMU_SC0001352.1_G000006, RMU_SC0001352.1_G000028, RMU_SC0001626.1_G000019
